# Sulfur relay system - Candidatus Malacoplasma girerdii
KEGG pathway mgj04122
Organism: Candidatus Malacoplasma girerdii (Prokaryotes > Bacteria > Mycoplasmatota > Malacoplasma)
Genes are placed on KEGG's reference pathway by orthology. The organism may not use every step.
Only part of this genome's gene assignments is listed here.
Class: Genetic Information Processing > Folding, sorting and degradation

Ubiquitin and ubiquitin-like proteins (Ubls) are signalling messengers that control many cellular functions, such as cell proliferation, apoptosis, and DNA repair. It is suggested that Ub-protein modification evolved from prokaryotic sulfurtransfer systems. Molybdenum cofactor (Moco) and thiamin are sulfur-containing cofactors whose biosynthesis includes a key sulfur transfer step that uses unique sulfur carrier proteins, MoaD and ThiS. Ubiquitin, MoaD, and ThiS are all structurally related proteins whose C-termini are activated through adenylation by homologous E1-like enzymes. s2T biosynthesis may share similar chemistry with Moco and thiamin synthesis. In Saccharomyces cerevisiae, Urm1 and Uba4 function as part of a ubl protein conjugation system, though they have sequence homology to bacterial sulfur-transfer enzymes and the ability to function in sulfur transfer.

Genes:
- trmU (MGM1_2360): tRNA-uridine 2-sulfurtransferase [K00566; EC 2.8.1.13]
- thiI (MGM1_5760): tRNA uracil 4-sulfurtransferase [K03151; EC 2.8.1.4]
